Pathway: Porphyrin metabolism - Erwinia sorbitola
KEGG pathway erwi00860
Organism: Erwinia sorbitola (Prokaryotes > Bacteria > Enterobacteria > Erwinia)
Genes are placed on KEGG's reference pathway by orthology. The organism may not use every step.
Class: Metabolism > Metabolism of cofactors and vitamins

[Heme biosynthesis, plants and bacteria, glutamate => heme (module M00121, complete in this genome)]
Step 1: L-Glutamate => L-Glutamyl-tRNA(Glu). tRNA(Glu) + L-Glutamate + ATP <=> L-Glutamyl-tRNA(Glu) + Diphosphate + AMP (R05578, EC 6.1.1.17). Catalysed by glutamyl-tRNA synthetase: gltX (GN242_05795).
Step 2: L-Glutamyl-tRNA(Glu) => (S)-4-Amino-5-oxopentanoate. L-Glutamyl-tRNA(Glu) + NADPH + H+ <=> (S)-4-Amino-5-oxopentanoate + tRNA(Glu) + NADP+ (R04109, EC 1.2.1.70). Catalysed by glutamyl-tRNA reductase: hemA (GN242_08750).
Step 3: (S)-4-Amino-5-oxopentanoate => 5-Aminolevulinate. 5-Aminolevulinate <=> (S)-4-Amino-5-oxopentanoate (R02272, EC 5.4.3.8). Catalysed by glutamate-1-semialdehyde 2,1-aminomutase: hemL (GN242_17185).
Step 4: 5-Aminolevulinate => Porphobilinogen. 2 5-Aminolevulinate <=> Porphobilinogen + 2 H2O (R00036, EC 4.2.1.24). Catalysed by porphobilinogen synthase: hemB (GN242_11670).
Step 5: Porphobilinogen => Hydroxymethylbilane. 4 Porphobilinogen + H2O <=> Hydroxymethylbilane + 4 Ammonia (R00084, EC 2.5.1.61). Catalysed by hydroxymethylbilane synthase: hemC (GN242_20095).
Step 6: Hydroxymethylbilane => Uroporphyrinogen III. Hydroxymethylbilane <=> Uroporphyrinogen III + H2O (R03165, EC 4.2.1.75). Catalysed by uroporphyrinogen-III synthase: hemD (GN242_20100).
Step 7: Uroporphyrinogen III => Coproporphyrinogen III. Uroporphyrinogen III <=> Coproporphyrinogen III + 4 CO2 (R03197, EC 4.1.1.37). Catalysed by uroporphyrinogen decarboxylase: hemE (GN242_19710).
Step 8: Coproporphyrinogen III => Protoporphyrinogen IX. Coproporphyrinogen III + Oxygen <=> Protoporphyrinogen IX + 2 CO2 + 2 H2O (R03220, EC 1.3.3.3). Catalysed by coproporphyrinogen III oxidase: hemF (GN242_05630). Alternatively: Coproporphyrinogen III + 2 S-Adenosyl-L-methionine <=> Protoporphyrinogen IX + 2 CO2 + 2 L-Methionine + 2 5'-Deoxyadenosine (R06895, EC 1.3.98.3). Catalysed by oxygen-independent coproporphyrinogen III oxidase: hemN (GN242_21020).
Step 9: Protoporphyrinogen IX => Protoporphyrin. Protoporphyrinogen IX + 3 Quinone <=> Protoporphyrin + 3 Hydroquinone (R09489, EC 1.3.5.3). Catalysed by menaquinone-dependent protoporphyrinogen oxidase: hemG (GN242_19865).
Step 10: Protoporphyrin => Heme. Protoporphyrin + Fe2+ <=> Heme + 2 H+ (R00310, EC 4.98.1.1). Catalysed by protoporphyrin/coproporphyrin ferrochelatase: GN242_15925.

[Siroheme biosynthesis, glutamyl-tRNA => siroheme (module M00846, complete in this genome)]
Step 1: L-Glutamyl-tRNA(Glu) => (S)-4-Amino-5-oxopentanoate. Reaction R04109 (hemA), as in step 2 of module M00121.
Step 2: (S)-4-Amino-5-oxopentanoate => 5-Aminolevulinate. Reaction R02272 (hemL), as in step 3 of module M00121.
Step 3: 5-Aminolevulinate => Porphobilinogen. Reaction R00036 (hemB), as in step 4 of module M00121.
Step 4: Porphobilinogen => Hydroxymethylbilane. Reaction R00084 (hemC), as in step 5 of module M00121.
Step 5: Hydroxymethylbilane => Uroporphyrinogen III. Reaction R03165 (hemD), as in step 6 of module M00121.
Step 6: Uroporphyrinogen III => Precorrin 2. 2 S-Adenosyl-L-methionine + Uroporphyrinogen III <=> 2 S-Adenosyl-L-homocysteine + Precorrin 2 (R03194, EC 2.1.1.107). Catalysed by uroporphyrin-III C-methyltransferase / precorrin-2 dehydrogenase / sirohydrochlorin ferrochelatase: cobA (GN242_04270); uroporphyrin-III C-methyltransferase: cobA (GN242_08870); uroporphyrin-III C-methyltransferase: hemX (GN242_20105).
Step 7: Precorrin 2 => Sirohydrochlorin. Precorrin 2 + NAD+ <=> Sirohydrochlorin + NADH + H+ (R03947, EC 1.3.1.76). Catalysed by uroporphyrin-III C-methyltransferase / precorrin-2 dehydrogenase / sirohydrochlorin ferrochelatase: cobA.
Step 8: Sirohydrochlorin => Siroheme. Siroheme + 2 H+ <=> Fe2+ + Sirohydrochlorin (R02864, EC 4.99.1.4). Catalysed by uroporphyrin-III C-methyltransferase / precorrin-2 dehydrogenase / sirohydrochlorin ferrochelatase: cobA.

[Further reactions]
* Cob(II)yrinate a,c diamide => Adenosyl cobyrinate a,c diamide. 2 ATP + 2 Cob(II)yrinate a,c diamide + [Reduced NADPH---hemoprotein reductase] <=> 2 Triphosphate + 2 Adenosyl cobyrinate a,c diamide + [Oxidized NADPH---hemoprotein reductase] (R12184, EC 2.5.1.17). Catalysed by cob(I)alamin adenosyltransferase: cobO (GN242_10775).
* Coproporphyrin III => Fe-coproporphyrin III. Fe-coproporphyrin III + 2 H+ <=> Coproporphyrin III + Fe2+ (R11329, EC 4.99.1.9). Catalysed by protoporphyrin/coproporphyrin ferrochelatase: GN242_15925.
* Cob(I)yrinate a,c diamide => Adenosyl cobyrinate a,c diamide. Cob(I)yrinate a,c diamide + ATP <=> Adenosyl cobyrinate a,c diamide + Triphosphate (R05220, EC 2.5.1.17). Catalysed by cob(I)alamin adenosyltransferase: cobO.
* Uroporphyrinogen I => Coproporphyrinogen I. Uroporphyrinogen I <=> Coproporphyrinogen I + 4 CO2 (R04972, EC 4.1.1.37). Catalysed by uroporphyrinogen decarboxylase: hemE.
* Heme => Heme O. Heme + H2O + trans,trans-Farnesyl diphosphate <=> Heme O + Diphosphate (R07411, EC 2.5.1.141). Catalysed by heme o synthase: cyoE (GN242_16225).
* Cob(I)alamin => Cobamide coenzyme. ATP + Cob(I)alamin <=> Triphosphate + Cobamide coenzyme (R01492, EC 2.5.1.17). Catalysed by cob(I)alamin adenosyltransferase: cobO.
* Cobinamide => Adenosyl cobinamide. ATP + Cobinamide <=> Triphosphate + Adenosyl cobinamide (R07268, EC 2.5.1.17). Catalysed by cob(I)alamin adenosyltransferase: cobO.

[Modules complete in this genome]
* Heme biosynthesis, plants and bacteria, glutamate => heme (M00121)
* Siroheme biosynthesis, glutamyl-tRNA => siroheme (M00846)
